(R,R)-butane-2,3-diol biosynthesis in Fusarium heterosporum

Class: Polyol metabolism. Proteins placed by automatic annotation (unreviewed entries).

Sub-pathway: (R,R)-butane-2,3-diol from pyruvate
Step 2 of 3: acetolactate decarboxylase (EC 4.1.1.5). Genes: FHETE_5994 (A0A8H5WPE0)
  (2S)-2-acetolactate + H(+) = (R)-acetoin + CO2 [RHEA:21580]
